Organism: Brassica napus
Source: MapMan bin assignment (PLAZA 5.0)

Genes assigned to this bin (6):
A03p45710, A06p48580, A07p04650, C03p56870, C07p07440, C07p63260

MapMan bin: Protein modification > phosphorylation > TKL protein kinase superfamily > protein kinase (LRR-XIV)
Identifier: 18.4.1.14
Parent bin: Protein modification > phosphorylation > TKL protein kinase superfamily
